UMP biosynthesis via de novo pathway in Bacteroides xylanisolvens

Class: Pyrimidine metabolism. Proteins placed by automatic annotation (unreviewed entries).

Sub-pathway: (S)-dihydroorotate from bicarbonate
Step 1 of 3: carbamoyl-phosphate synthase (glutamine-hydrolyzing) (EC 6.3.5.5); glutaminase (EC 3.5.1.2). Genes: carA (GA574_09600, A0A7J5P3Q9)
  hydrogencarbonate + L-glutamine + 2 ATP + H2O = carbamoyl phosphate + L-glutamate + 2 ADP + phosphate + 2 H(+) [RHEA:18633]
  L-glutamine + H2O = L-glutamate + NH4(+) [RHEA:15889]
Step 2 of 3: aspartate carbamoyltransferase (EC 2.1.3.2). Genes: pyrB (GA574_14200, A0A173YGH5)
  carbamoyl phosphate + L-aspartate = N-carbamoyl-L-aspartate + phosphate + H(+) [RHEA:20013]

Sub-pathway: orotate from (S)-dihydroorotate (NAD(+) route)
Step 1 of 1: dihydroorotate dehydrogenase (NAD(+)) (EC 1.3.1.14). Genes: pyrD (GA574_23955, A0A7J5NVV3)
  (S)-dihydroorotate + NAD(+) = orotate + NADH + H(+) [RHEA:13513]
  (S)-dihydroorotate + A = orotate + AH2 [RHEA:18073]

Sub-pathway: UMP from orotate
Step 1 of 2: orotate phosphoribosyltransferase (EC 2.4.2.10). Genes: pyrE (GA574_09985, A0A174HC30)
  orotidine 5'-phosphate + diphosphate = orotate + 5-phospho-alpha-D-ribose 1-diphosphate [RHEA:10380]
Step 2 of 2: orotidine-5'-phosphate decarboxylase (EC 4.1.1.23). Genes: pyrF (GA574_12090, A0A173ZBK1)
  orotidine 5'-phosphate + H(+) = UMP + CO2 [RHEA:11596]

Not placed at a step:
Member: dihydrouracil dehydrogenase (NAD(+)) (EC 1.3.1.1). Genes: GA574_22700 (A0A415FXE1)
  5,6-dihydrothymine + NAD(+) = thymine + NADH + H(+) [RHEA:28791]
  5,6-dihydrouracil + NAD(+) = uracil + NADH + H(+) [RHEA:20189]
Other members. Genes: pyrK (GA574_23950, A0A174IW65)
